Protein pupylation in Mycobacterium parascrofulaceum ATCC BAA-614

Class: Protein modification. Proteins placed by automatic annotation (unreviewed entries).

Other members. Genes: pafA (HMPREF0591_1168, D5P4S4)
